Pyrimidine metabolism - Bifidobacterium aquikefiricola
KEGG pathway baqk00240
Organism: Bifidobacterium aquikefiricola (Prokaryotes > Bacteria > Actinomycetota > Bifidobacterium)
Genes are placed on KEGG's reference pathway by orthology. The organism may not use every step.
Only part of this genome's gene assignments is listed here.
Class: Metabolism > Nucleotide metabolism

Reactions:
  L-Glutamine => Carbamoyl phosphate. 2 ATP + L-Glutamine + HCO3- + H2O <=> 2 ADP + Orthophosphate + L-Glutamate + Carbamoyl phosphate (R00575, EC 6.3.5.5). Catalysed by carbamoyl-phosphate synthase large subunit: carB (QN215_03975); carbamoyl-phosphate synthase small subunit: carA (QN215_03970).
  Carbamoyl phosphate => N-Carbamoyl-L-aspartate. Carbamoyl phosphate + L-Aspartate <=> Orthophosphate + N-Carbamoyl-L-aspartate (R01397, EC 2.1.3.2). Catalysed by aspartate carbamoyltransferase catalytic subunit: pyrB (QN215_04230).
  Orotate + 5-Phospho-alpha-D-ribose 1-diphosphate <=> Orotidine 5'-phosphate. Orotidine 5'-phosphate + Diphosphate <=> Orotate + 5-Phospho-alpha-D-ribose 1-diphosphate (R01870, EC 2.4.2.10). Catalysed by orotate phosphoribosyltransferase: pyrE (QN215_04260).
  Orotidine 5'-phosphate => UMP. Orotidine 5'-phosphate <=> UMP + CO2 (R00965, EC 4.1.1.23). Catalysed by orotidine-5'-phosphate decarboxylase: pyrF (QN215_03980), pyrF (QN215_04245).
  UDP => dUDP. dUDP + Thioredoxin disulfide + H2O <=> Thioredoxin + UDP (R02018, EC 1.17.4.1). Catalysed by ribonucleoside-diphosphate reductase alpha chain: nrdE (QN215_07650); ribonucleoside-diphosphate reductase beta chain: nrdF (QN215_07580).
  dUTP => dUMP. dUTP + H2O <=> dUMP + Diphosphate (R02100, EC 3.6.1.23). Catalysed by dUTP diphosphatase: dut (QN215_05705).
  UMP <=> UDP. ATP + UMP <=> ADP + UDP (R00158, EC 2.7.4.22). Catalysed by uridylate kinase: pyrH (QN215_05475).
  Uracil => UMP. UMP + Diphosphate <=> Uracil + 5-Phospho-alpha-D-ribose 1-diphosphate (R00966, EC 2.4.2.9). Catalysed by uracil phosphoribosyltransferase: upp (QN215_02170).
  UTP => dUTP. UTP + Formate <=> dUTP + CO2 + H2O (R11635, EC 1.1.98.6). Catalysed by ribonucleoside-triphosphate reductase (formate): nrdD (QN215_08790).
  Cytosine => Uracil. Cytosine + H2O <=> Uracil + Ammonia (R00974, EC 3.5.4.1). Catalysed by cytosine/creatinine deaminase: codA (QN215_09385).
  CDP => dCDP. dCDP + Thioredoxin disulfide + H2O <=> Thioredoxin + CDP (R02024, EC 1.17.4.1). Catalysed by ribonucleoside-diphosphate reductase alpha chain: nrdE; ribonucleoside-diphosphate reductase beta chain: nrdF.
  dCTP => dUTP. dCTP + H2O <=> dUTP + Ammonia (R02325, EC 3.5.4.13). Catalysed by dCTP deaminase: dcd (QN215_01145).
  CTP => dCTP. CTP + Formate <=> dCTP + CO2 + H2O (R11636, EC 1.1.98.6). Catalysed by ribonucleoside-triphosphate reductase (formate): nrdD.
  5-Methylcytosine => Thymine. 5-Methylcytosine + H2O <=> Thymine + Ammonia (R01411, EC 3.5.4.1). Catalysed by cytosine/creatinine deaminase: codA.
